A KEGG organism pathway
Organism: Oceanobacillus zhaokaii (Prokaryotes > Bacteria > Bacilli > Oceanobacillus)
Derived from the reference map by orthology, which does not show that the pathway is active here.

[Genes]
CUC15_13860: phosphopyruvate hydratase [K01689; EC 4.2.1.11]
CUC15_09390: polyribonucleotide nucleotidyltransferase [K00962; EC 2.7.7.8]
rnr (CUC15_13830): ribonuclease R [K12573; EC 3.1.13.1]
CUC15_03125: DEAD/DEAH box helicase [K05592; EC 5.6.2.7]
CUC15_19030: RNA helicase [K05592; EC 5.6.2.7]
CUC15_05720: ATP-dependent DNA helicase RecQ [K03654; EC 5.6.2.4]
CUC15_10750: ATP-dependent DNA helicase [K03654; EC 5.6.2.4]
recQ (CUC15_17875): DNA helicase RecQ [K03654; EC 5.6.2.4]
rho (CUC15_17620): transcription termination factor Rho [K03628]
rny (CUC15_09510): ribonuclease Y [K18682; EC 3.1.-.-]
CUC15_06185: ribonuclease J [K12574; EC 3.1.-.-]
CUC15_08460: ribonuclease J [K12574; EC 3.1.-.-]
pfkA (CUC15_12385): 6-phosphofructokinase [K00850; EC 2.7.1.11]
pfkA (CUC15_16975): 6-phosphofructokinase [K00850; EC 2.7.1.11]
CUC15_11485: molecular chaperone DnaK [K04043]
groL (CUC15_03350): chaperonin GroEL [K04077; EC 5.6.1.7]
CUC15_09560: RNA chaperone Hfq [K03666]
CUC15_15080: RNA degradosome polyphosphate kinase [K00937; EC 2.7.4.1]

The pathway described above: RNA degradation - Oceanobacillus zhaokaii
KEGG pathway ocn03018
Class: Genetic Information Processing > Folding, sorting and degradation

The correct processing, quality control and turnover of cellular RNA molecules are critical to many aspects in the expression of genetic information. In eukaryotes, two major pathways of mRNA decay exist and both pathways are initiated by poly(A) shortening of the mRNA. In the 5' to 3' pathway, this is followed by decapping which then permits the 5' to 3' exonucleolytic degradation of transcripts. In the 3' to 5' pathway, the exosome, a large multisubunit complex, plays a key role. The exosome exists in archaeal cells, too. In bacteria, endoribonuclease E, a key enzyme involved in RNA decay and processing, organizes a protein complex called degradosome. RNase E or R interacts with the phosphate-dependent exoribonuclease polynucleotide phosphorylase, DEAD-box helicases, and additional factors in the RNA-degrading complex.
